Glycolysis / Gluconeogenesis in Saccharomonospora viridis DSM 43017
Subsystem of EMBL GEMs Saccharomonospora viridis DSM 43017, a genome-scale metabolic model of Saccharomonospora viridis DSM 43017. It holds 19 reactions and 28 genes.
The model file names no subsystems; reactions are grouped by the subsystem or pathway that their identifiers have in BiGG, VMH, KEGG or MetaCyc, so a group may be only a fragment of its pathway.

- Ethanol + NADP+ <=> Acetaldehyde + H+ + NADPH in the cytosol. Alcohol dehydrogenase (ethanol, NADP) (EC 1.1.1.1, 1.1.1.184, 1.1.1.2), encoded by WP_015785657.1.
- D-Glycerate 2-phosphate <=> H2O + Phosphoenolpyruvate in the cytosol. Enolase (EC 4.2.1.11), encoded by WP_015787507.1.
- ADP + H+ + Phosphoenolpyruvate => ATP + Pyruvate in the cytosol. Pyruvate kinase (EC 2.7.1.40), encoded by WP_015786783.1.
- L-Lactate + NAD+ <=> H+ + NADH + Pyruvate in the cytosol. L-lactate dehydrogenase (EC 1.1.1.27), encoded by WP_015785703.1.
- CoA + NAD+ + Pyruvate => Acetyl-CoA + CO2 + NADH in the cytosol. Pyruvate dehydrogenase (EC 2.3.1.12), encoded by WP_012796517.1 and WP_012796534.1 and WP_015785473.1.
- CoA + Pyruvate + 2 Oxidized ferredoxin => Acetyl-CoA + CO2 + H+ + 2 Reduced ferredoxin in the cytosol. Pyruvate-ferredoxin oxidoreductase (EC 1.2.7.1, 1.2.7.11), no gene assigned.
- D-Fructose 1,6-bisphosphate <=> Dihydroxyacetone phosphate + Glyceraldehyde 3-phosphate in the cytosol. Fructose-bisphosphate aldolase (EC 4.1.2.13), encoded by WP_015786007.1 or WP_015788077.1.
- Dihydroxyacetone phosphate <=> Glyceraldehyde 3-phosphate in the cytosol. Triose-phosphate isomerase (EC 5.3.1.1), encoded by WP_015785937.1 or WP_015787159.1.
- D-Fructose 6-phosphate <=> Dihydroxyacetone + Glyceraldehyde 3-phosphate in the cytosol. Fructose 6-phosphate aldolase (EC 4.1.2), no gene assigned.
- Glyceraldehyde 3-phosphate + NAD+ + Phosphate <=> 3-Phospho-D-glyceroyl phosphate + H+ + NADH in the cytosol. Glyceraldehyde-3-phosphate dehydrogenase (EC 1.2.1.59), encoded by WP_015785935.1 or WP_015786611.1.
- 3-Phospho-D-glycerate + ATP <=> 3-Phospho-D-glyceroyl phosphate + ADP in the cytosol. Phosphoglycerate kinase (EC 2.7.2.3), encoded by WP_015785936.1.
- D-Fructose 1,6-bisphosphate + H2O => D-Fructose 6-phosphate + Phosphate in the cytosol. Fructose-bisphosphatase (EC 3.1.3.11), encoded by WP_015787318.1 or WP_015787437.1.
- Beta D glucose 6 phosphate <=> D-Fructose 6-phosphate in the cytosol. Glucose 6 phosphate isomerase (EC 5.3.1.9), encoded by WP_015785944.1.
- D-Glucose 6-phosphate <=> D-Fructose 6-phosphate in the cytosol. Glucose-6-phosphate isomerase (EC 5.3.1.9), encoded by WP_015785944.1.
- NAD+ + Dihydrolipolprotein => H+ + NADH + Lipoylprotein in the cytosol. Glycine-cleavage complex (EC 1.8.1.4), encoded by WP_012796535.1.
- Glycogen + Phosphate => D-Glucose 1-phosphate in the cytosol. Glycogen phosphorylase, encoded by WP_015787141.1.
- ATP + D-Glucose => ADP + D-Glucose 6-phosphate + H+ in the cytosol. Hexokinase (D-glucose:ATP) (EC 2.7.1.2), encoded by WP_012796440.1 or WP_015785839.1 or WP_015786009.1 or WP_015786792.1.
- GTP + Oxaloacetate => CO2 + GDP + Phosphoenolpyruvate in the cytosol. PEPCK re (EC 4.1.1.32), encoded by WP_015788159.1.
- D-Glycerate 2-phosphate <=> 3-Phospho-D-glycerate in the cytosol. Phosphoglycerate mutase (EC 5.4.2.12), encoded by WP_012795782.1 or WP_012796219.1 or WP_015785690.1 or WP_015786184.1.

Genes: WP_015785657.1, WP_015787507.1, WP_015786007.1, WP_015788077.1, WP_015787318.1, WP_015787437.1, WP_015785944.1, WP_015785935.1, WP_015786611.1, WP_012796535.1, WP_015787141.1, WP_012796440.1, WP_015785839.1, WP_015786009.1, WP_015786792.1, WP_015785703.1, WP_012796517.1, WP_012796534.1, WP_015785473.1, WP_015788159.1, WP_015785936.1, WP_012795782.1, WP_012796219.1, WP_015785690.1, WP_015786184.1, WP_015786783.1, WP_015785937.1, WP_015787159.1